D-xylose degradation in Zymoseptoria tritici ST99CH_3D7

Class: Carbohydrate metabolism. Proteins placed by automatic annotation (unreviewed entries).

Other members. Genes: ZT3D7_G4067 (A0A1X7RPK5)
